L-serine biosynthesis in Smittium simulii

Class: Amino-acid biosynthesis. Proteins placed by automatic annotation (unreviewed entries).

Sub-pathway: L-serine from 3-phospho-D-glycerate
Step 2 of 3: phosphoserine transaminase (EC 2.6.1.52). Genes: BB561_002169 (A0A2T9YRG5)
  O-phospho-L-serine + 2-oxoglutarate = 3-phosphooxypyruvate + L-glutamate [RHEA:14329]
  4-(phosphooxy)-L-threonine + 2-oxoglutarate = (R)-3-hydroxy-2-oxo-4-phosphooxybutanoate + L-glutamate [RHEA:16573]

Not placed at a step:
Other members. Genes: BB561_004940 (A0A2T9YD72)
